Ethylbenzene degradation in Allofranklinella schreckenbergeri
Subsystem of 1076744.3 (emmamglass/ProbioticsAndWomensHealth), a genome-scale metabolic model of Allofranklinella schreckenbergeri. It holds 3 reactions and 5 genes.
The model file names no subsystems; reactions are grouped by the subsystem or pathway that their identifiers have in BiGG, VMH, KEGG or MetaCyc, so a group may be only a fragment of its pathway.
Gene identifiers with a prefix, such as ccup:BKK81_23730, appear to be sequence matches in KEGG and can belong to other species.

reaction | equation | compartment | EC | gene rule | PMID
rxn03740_c: rxn03740 | Ethylenzene + NADH + O2 + H+ → cis-1,2-Dihydro-3-ethylcatechol + NAD | cytosol | 1.14.12.- | ccup:BKK81_23730 or buz:AYM40_26520 or buz:AYM40_26525 | -
rxn33363_c: R05506 | Benzoyl acetyl-CoA + CoA ⇌ Benzoyl-CoA + Acetyl-CoA | cytosol | 2.3.1.-, 2.3.1.16 | pkt:AT984_16115 | -
rxn03667_c: 2-Hydroxy-6-oxo-octa-2,4-dienoate acylhydrolase | 2-Hydroxy-6-oxo-octa-2,4-dienoate + H2O → H+ + Propionate + Oxopent-4-enoate | cytosol | 3.7.1.- | dar:Daro_3250 | -

Genes: ccup:BKK81_23730, buz:AYM40_26520, buz:AYM40_26525, pkt:AT984_16115, dar:Daro_3250